cellulose biosynthesis

Organism: Glycine max
Source: SoyCyc table of 20230103 (computationally predicted pathway/genome database)

Steps:
1. UDP-α-D-glucose + cellulose => cellulose + UDP (EC 2.4.1.12; CELLULOSE-SYNTHASE-UDP-FORMING-RXN)
   enzyme: cellulose synthase, encoded by Glyma.16G165900, Glyma.04G063800, Glyma.04G067900, Glyma.04G153700, Glyma.04G142700, Glyma.04G255400, Glyma.17G072200, Glyma.02G301200, Glyma.02G205800, Glyma.02G080900, Glyma.12G096900, Glyma.12G191500, Glyma.12G191800, Glyma.12G237000, Glyma.12G192100, Glyma.12G192000, Glyma.10G039602, Glyma.12G191700, Glyma.10G223450, Glyma.10G189300, Glyma.10G039652, Glyma.08G330700, Glyma.08G117500, Glyma.08G145600, Glyma.08G088400, Glyma.08G330600, Glyma.15G157100, Glyma.15G084850, Glyma.15G275000, Glyma.07G202000, Glyma.11G151800, Glyma.09G051100, Glyma.09G103000, Glyma.13G174300, Glyma.13G310300, Glyma.13G126000, Glyma.13G202500, Glyma.13G334050, Glyma.05G133850, Glyma.05G159966, Glyma.05G187300, Glyma.14G012800, Glyma.14G012900, Glyma.06G069600, Glyma.06G065000, Glyma.06G307900, Glyma.06G324300, Glyma.06G225400, Glyma.06G225500, Glyma.06G316700, Glyma.03G116400, Glyma.03G111400, Glyma.18G098100, Glyma.18G098032

Genes (54): Glyma.16G165900, Glyma.04G063800, Glyma.04G067900, Glyma.04G153700, Glyma.04G142700, Glyma.04G255400, Glyma.17G072200, Glyma.02G301200, Glyma.02G205800, Glyma.02G080900, Glyma.12G096900, Glyma.12G191500, Glyma.12G191800, Glyma.12G237000, Glyma.12G192100, Glyma.12G192000, Glyma.10G039602, Glyma.12G191700, Glyma.10G223450, Glyma.10G189300, Glyma.10G039652, Glyma.08G330700, Glyma.08G117500, Glyma.08G145600, Glyma.08G088400, Glyma.08G330600, Glyma.15G157100, Glyma.15G084850, Glyma.15G275000, Glyma.07G202000, Glyma.11G151800, Glyma.09G051100, Glyma.09G103000, Glyma.13G174300, Glyma.13G310300, Glyma.13G126000, Glyma.13G202500, Glyma.13G334050, Glyma.05G133850, Glyma.05G159966, Glyma.05G187300, Glyma.14G012800, Glyma.14G012900, Glyma.06G069600, Glyma.06G065000, Glyma.06G307900, Glyma.06G324300, Glyma.06G225400, Glyma.06G225500, Glyma.06G316700, Glyma.03G116400, Glyma.03G111400, Glyma.18G098100, Glyma.18G098032

Identifier: PWY-1001
Pathway class: Primary Cell Wall; Polysaccharide Biosynthesis; Secondary Cell Wall
Evidence in the reference record: experimental

Summary (from the reference record of this pathway):
Cellulose is present universally in the cell walls of plants. It accounts for about 20% (by weight) of the primary cell walls and about 50% of the secondary cell walls. The primary structure of cellulose is a linear array of D-glucose joined by beta (1,4) glycosyl linkage. The biosynthesis of cellulose is catalyzed by the cellulose synthase enzyme complex which is visualized as rosettes located in the plasma membrane. It is proposed that each rosette is composed of six subunits, and each rosette subunit in turn is composed of 6 cellulose synthases. Each individual cellulose synthase catalyzes the formation of one glucan chain which then associates with neighbor chains of the same rosette to form cellulose microfibrils [PMID 12514238]. In Arabidopsis, at least six cellulose synthase genes were shown to be required in cellulose synthesis. CesA1, CesA3, and CesA6 are involved in cellulose biosynthesis in the primary walls. CesA4, CesA7, and CesA8 are involved in cellulose synthesis in the secondary walls. Mutant and mutant complementation analysis indicate that these isoforms of cellulose synthase are not functionally redundant. UDP-glucose channeled from sucrose degradation is the substrate for cellulose synthesis. It was hypothesized that cellulose synthesis needs a primer. Recent work in cotton has shown that sitosterol-beta-glucose can serve as a primer. UDP-glucose can be used to form sterol cellodextrins from sitosterol-beta-glucose, presumably catalyzed by a cellulose synthase [PMID 11778054]. In addition to cellulose synthase, endo-1,4-beta-glucanase is also required in cellulose biosynthesis. It is possibly involved in trimming off defective glucans from the growing microfibrils, or cleaving off the sitosterol-beta-glucose primer from the growing glucan chains [PMID 11351091].
